MapMan bin: RNA biosynthesis > RNA polymerase II-dependent transcription > transcription elongation > PAF1C transcription initiation and elongation complex > component CDC73/PHP
Species: Citrus clementina
Database: MapMan bin assignment (PLAZA 5.0)
Identifier: 15.3.5.1.5
Parent bin: RNA biosynthesis > RNA polymerase II-dependent transcription > transcription elongation > PAF1C transcription initiation and elongation complex

Genes assigned to this bin (1):
- LOC18032282 (protein CDC73 homolog)
